Organism: Ideonella dechloratans. Proteins placed by automatic annotation (unreviewed entries).

Sub-pathway: 7,8-dihydrofolate from 2-amino-4-hydroxy-6-hydroxymethyl-7,8-dihydropteridine diphosphate and 4-aminobenzoate
Step 1 of 2: dihydropteroate synthase (EC 2.5.1.15). Genes: folP (F7Q92_07415, A0A643FEW2)
  (7,8-dihydropterin-6-yl)methyl diphosphate + 4-aminobenzoate = 7,8-dihydropteroate + diphosphate [RHEA:19949]
Step 2 of 2: tetrahydrofolate synthase (EC 6.3.2.17); dihydrofolate synthase (EC 6.3.2.12). Genes: folC (F7Q92_14585, A0A643FAK0)
  (6S)-5,6,7,8-tetrahydrofolyl-(gamma-L-Glu)(n) + L-glutamate + ATP = (6S)-5,6,7,8-tetrahydrofolyl-(gamma-L-Glu)(n+1) + ADP + phosphate + H(+) [RHEA:10580]
  7,8-dihydropteroate + L-glutamate + ATP = 7,8-dihydrofolate + ADP + phosphate + H(+) [RHEA:23584]
  (6R)-5,10-methylenetetrahydrofolyl-(gamma-L-Glu)(n) + L-glutamate + ATP = (6R)-5,10-methylenetetrahydrofolyl-(gamma-L-Glu)(n+1) + ADP + phosphate + H(+) [RHEA:51912]
  10-formyltetrahydrofolyl-(gamma-L-Glu)(n) + L-glutamate + ATP = 10-formyltetrahydrofolyl-(gamma-L-Glu)(n+1) + ADP + phosphate + H(+) [RHEA:51904]

Sub-pathway: 5,6,7,8-tetrahydrofolate from 7,8-dihydrofolate
Step 1 of 1: dihydrofolate reductase (EC 1.5.1.3). Genes: F7Q92_06570 (A0A643FE48)
  (6S)-5,6,7,8-tetrahydrofolate + NADP(+) = 7,8-dihydrofolate + NADPH + H(+) [RHEA:15009]

Not placed at a step:
Other members. Genes: folK (F7Q92_15540, A0A643FBN1)

Pathway: tetrahydrofolate biosynthesis (cofactor biosynthesis) in Ideonella dechloratans.
